Organism: Streptomyces lunaelactis. Proteins placed by automatic annotation (unreviewed entries).

Sub-pathway: carbamoyl phosphate from L-arginine
Step 1 of 2: arginine deiminase (EC 3.5.3.6). Genes: arcA (SLUN_30190, A0A2R4T9P3), arcA (SLUN_35490, A0A2R4TC56)
  L-arginine + H2O = L-citrulline + NH4(+) [RHEA:19597]

Pathway: L-arginine degradation via ADI pathway (amino-acid degradation) in Streptomyces lunaelactis.
